Organism: Buchnera aphidicola (Brachycaudus cardui). Proteins placed by automatic annotation (unreviewed entries).

Sub-pathway: acetyl-CoA from acetate
Step 1 of 2: acetate kinase (EC 2.7.2.1). Genes: ackA (D9V67_00895, A0A4D6XWW2)
  acetate + ATP = acetyl phosphate + ADP [RHEA:11352]
Step 2 of 2: phosphate acetyltransferase (EC 2.3.1.8). Genes: D9V67_00900 (A0A4D6Y158)
  acetyl-CoA + phosphate = acetyl phosphate + CoA [RHEA:19521]

Pathway: acetyl-CoA biosynthesis (metabolic intermediate biosynthesis) in Buchnera aphidicola (Brachycaudus cardui).
